Organism: Pyricularia oryzae 70-15. Proteins placed by automatic annotation (unreviewed entries).

Sub-pathway: D-ribose 5-phosphate from beta-D-ribopyranose
Step 2 of 2: ribokinase (EC 2.7.1.15). Genes: MGG_06089 (G4N589)
  D-ribose + ATP = D-ribose 5-phosphate + ADP + H(+) [RHEA:13697]

Pathway: D-ribose degradation (carbohydrate metabolism) in Pyricularia oryzae 70-15.
